Vesicle trafficking > post-Golgi trafficking > vesicle tethering > TRAPP-II complex-specific components > component TRS130/CLUB
Oropetium thomaeum, MapMan bin assignment (PLAZA 5.0)

Identifier: 22.3.4.6.2
Parent bin: Vesicle trafficking > post-Golgi trafficking > vesicle tethering > TRAPP-II complex-specific components

Genes assigned to this bin (1):
- Ot_Chr10_g21895
